Organism: Methylobacterium pseudosasicola. Proteins placed by automatic annotation (unreviewed entries).

Sub-pathway: IMP from 5-formamido-1-(5-phospho-D-ribosyl)imidazole-4-carboxamide
Step 1 of 1: IMP cyclohydrolase (EC 3.5.4.10); phosphoribosylaminoimidazolecarboxamide formyltransferase (EC 2.1.2.3). Genes: purH (SAMN05192568_101873, A0A1I4MW94)
  IMP + H2O = 5-formamido-1-(5-phospho-D-ribosyl)imidazole-4-carboxamide [RHEA:18445]
  (6R)-10-formyltetrahydrofolate + 5-amino-1-(5-phospho-beta-D-ribosyl)imidazole-4-carboxamide = 5-formamido-1-(5-phospho-D-ribosyl)imidazole-4-carboxamide + (6S)-5,6,7,8-tetrahydrofolate [RHEA:22192]

Sub-pathway: N(1)-(5-phospho-D-ribosyl)glycinamide from 5-phospho-alpha-D-ribose 1-diphosphate
Step 1 of 2: amidophosphoribosyltransferase (EC 2.4.2.14). Genes: purF (SAMN05192568_1002234, A0A1I4G809)
  5-phospho-beta-D-ribosylamine + L-glutamate + diphosphate = 5-phospho-alpha-D-ribose 1-diphosphate + L-glutamine + H2O [RHEA:14905]
Step 2 of 2: phosphoribosylamine--glycine ligase (EC 6.3.4.13). Genes: purD (SAMN05192568_103560, A0A1I4RHM0)
  5-phospho-beta-D-ribosylamine + glycine + ATP = N(1)-(5-phospho-beta-D-ribosyl)glycinamide + ADP + phosphate + H(+) [RHEA:17453]

Sub-pathway: N(2)-formyl-N(1)-(5-phospho-D-ribosyl)glycinamide from N(1)-(5-phospho-D-ribosyl)glycinamide (10-formyl THF route)
Step 1 of 1: phosphoribosylglycinamide formyltransferase 1 (EC 2.1.2.2). Genes: purN (SAMN05192568_10521, A0A1I4TCG0)
  N(1)-(5-phospho-beta-D-ribosyl)glycinamide + (6R)-10-formyltetrahydrofolate = N(2)-formyl-N(1)-(5-phospho-beta-D-ribosyl)glycinamide + (6S)-5,6,7,8-tetrahydrofolate + H(+) [RHEA:15053]

Sub-pathway: 5-amino-1-(5-phospho-D-ribosyl)imidazole from N(2)-formyl-N(1)-(5-phospho-D-ribosyl)glycinamide
Step 1 of 2: phosphoribosylformylglycinamidine synthase (EC 6.3.5.3). Genes: purL (SAMN05192568_1005169, A0A1I4HZZ9), purS (SAMN05192568_100963, A0A1I4JZW5)
  N(2)-formyl-N(1)-(5-phospho-beta-D-ribosyl)glycinamide + L-glutamine + ATP + H2O = 2-formamido-N(1)-(5-O-phospho-beta-D-ribosyl)acetamidine + L-glutamate + ADP + phosphate + H(+) [RHEA:17129]
Step 1 of 2: phosphoribosylformylglycinamidine synthase (EC 6.3.5.3); glutaminase (EC 3.5.1.2). Genes: purQ (SAMN05192568_100964, A0A1I4JZ84)
  N(2)-formyl-N(1)-(5-phospho-beta-D-ribosyl)glycinamide + L-glutamine + ATP + H2O = 2-formamido-N(1)-(5-O-phospho-beta-D-ribosyl)acetamidine + L-glutamate + ADP + phosphate + H(+) [RHEA:17129]
  L-glutamine + H2O = L-glutamate + NH4(+) [RHEA:15889]
Step 2 of 2: phosphoribosylformylglycinamidine cyclo-ligase (EC 6.3.3.1). Genes: purM (SAMN05192568_10522, A0A1I4TCE4)
  2-formamido-N(1)-(5-O-phospho-beta-D-ribosyl)acetamidine + ATP = 5-amino-1-(5-phospho-beta-D-ribosyl)imidazole + ADP + phosphate + H(+) [RHEA:23032]

Sub-pathway: 5-amino-1-(5-phospho-D-ribosyl)imidazole-4-carboxylate from 5-amino-1-(5-phospho-D-ribosyl)imidazole (N5-CAIR route)
Step 1 of 2: 5-(carboxyamino)imidazole ribonucleotide synthase (EC 6.3.4.18). Genes: purK (SAMN05192568_1002145, A0A1I4G2J7)
  5-amino-1-(5-phospho-beta-D-ribosyl)imidazole + hydrogencarbonate + ATP = 5-carboxyamino-1-(5-phospho-D-ribosyl)imidazole + ADP + phosphate + 2 H(+) [RHEA:19317]
Step 2 of 2: 5-(carboxyamino)imidazole ribonucleotide mutase (EC 5.4.99.18). Genes: purE (SAMN05192568_1002144, A0A1I4G4A4)
  5-carboxyamino-1-(5-phospho-D-ribosyl)imidazole + H(+) = 5-amino-1-(5-phospho-D-ribosyl)imidazole-4-carboxylate [RHEA:13193]

Sub-pathway: 5-amino-1-(5-phospho-D-ribosyl)imidazole-4-carboxamide from 5-amino-1-(5-phospho-D-ribosyl)imidazole-4-carboxylate
Step 1 of 2: phosphoribosylaminoimidazolesuccinocarboxamide synthase (EC 6.3.2.6). Genes: purC (SAMN05192568_1007144, A0A1I4J6M3), purC (SAMN05192568_105131, A0A1I4TAZ5)
  5-amino-1-(5-phospho-D-ribosyl)imidazole-4-carboxylate + L-aspartate + ATP = (2S)-2-[5-amino-1-(5-phospho-beta-D-ribosyl)imidazole-4-carboxamido]succinate + ADP + phosphate + 2 H(+) [RHEA:22628]
Step 2 of 2: adenylosuccinate lyase (EC 4.3.2.2). Genes: SAMN05192568_101830 (A0A1I4MTJ1)
  N(6)-(1,2-dicarboxyethyl)-AMP = fumarate + AMP [RHEA:16853]
  (2S)-2-[5-amino-1-(5-phospho-beta-D-ribosyl)imidazole-4-carboxamido]succinate = 5-amino-1-(5-phospho-beta-D-ribosyl)imidazole-4-carboxamide + fumarate [RHEA:23920]

Pathway: IMP biosynthesis via de novo pathway (purine metabolism) in Methylobacterium pseudosasicola.
